Pathway: Bacterial chemotaxis - Desulfovibrio fairfieldensis
KEGG pathway dfi02030
Organism: Desulfovibrio fairfieldensis (Prokaryotes > Bacteria > Thermodesulfobacteriota > Desulfovibrio)
Derived from the reference map by orthology, which does not show that the pathway is active here.
Class: Cellular Processes > Cell motility

Chemotaxis is the process by which cells sense chemical gradients in their environment and then move towards more favorable conditions. In chemotaxis, events at the receptors control autophosphorylation of the CheA histidine kinase, and the phosphohistidine is the substrate for the response regulator CheY, which catalyzes the transfer of the phosphoryl group to a conserved aspartate. The resulting CheY-P can interact with the switch mechanism in the motor. This interaction causes a change in behavior, such as in direction or speed of rotation of flagella.

Interactions and regulation (reference wiring, genes placed by orthology):
* AXF13_06495 [cheA] activates AXF13_06490 [cheY]/AXF13_12110 [cheY], AXF13_06465 [cheB] and AXF13_12395 [cheV]/AXF13_12880 [cheV]/AXF13_00015 [cheV] by phosphorylation.
* AXF13_06465 [cheB] activates and inhibits AXF13_04220 [mcp] group (AXF13_04220 [mcp], AXF13_04245 [mcp], AXF13_00165 [mcp], AXF13_09560 [mcp], AXF13_14600 [mcp], AXF13_01155 [mcp], AXF13_01270 [mcp], AXF13_01275 [mcp], AXF13_05740 [mcp], AXF13_10265 [mcp], AXF13_10270 [mcp], AXF13_10275 [mcp], AXF13_10280 [mcp], AXF13_10285 [mcp], AXF13_10290 [mcp], AXF13_10295 [mcp], AXF13_10320 [mcp], AXF13_01450 [mcp], AXF13_06050 [mcp], AXF13_01660 [mcp], AXF13_01665 [mcp], AXF13_01670 [mcp], AXF13_01675 [mcp], AXF13_01680 [mcp], AXF13_10870 [mcp], AXF13_01915 [mcp], AXF13_01925 [mcp], AXF13_11290 [mcp], AXF13_11295 [mcp], AXF13_06995 [mcp], AXF13_07005 [mcp], AXF13_07045 [mcp], AXF13_12185 [mcp], AXF13_12230 [mcp], AXF13_12450 [mcp], AXF13_12915 [mcp]) by demethylation.
* AXF13_04220 [mcp] group activates the complex of AXF13_14555 [cheW]/AXF13_05895 [cheW]/AXF13_06485 [cheW] + AXF13_06495 [cheA].
* AXF13_06490 [cheY]/AXF13_12110 [cheY] acts indirectly on the complex of AXF13_00635 [fliN] + AXF13_10875 [fliM] + AXF13_05145 [fliG].
* The complex of AXF13_00635 [fliN] + AXF13_10875 [fliM] + AXF13_05145 [fliG] acts indirectly on the complex of AXF13_14520 [motA] + AXF13_14515 [motB].
* AXF13_06475 [cheR] activates and inhibits AXF13_04220 [mcp] group by methylation.
* AXF13_00970 [cheZ] inhibits AXF13_06490 [cheY]/AXF13_12110 [cheY] by dephosphorylation.
* AXF13_00635 [fliN] inhibits AXF13_06490 [cheY]/AXF13_12110 [cheY] by dephosphorylation.

Genes:
* AXF13_04220: chemotaxis protein [K03406]
* AXF13_04245: histidine kinase [K03406]
* AXF13_00165: chemotaxis protein [K03406]
* AXF13_09560: chemotaxis protein [K03406]
* AXF13_14600: chemotaxis protein [K03406]
* AXF13_01155: hypothetical protein [K03406]
* AXF13_01270: hypothetical protein [K03406]
* AXF13_01275: chemotaxis protein [K03406]
* AXF13_05740: chemotaxis protein [K03406]
* AXF13_10265: chemotaxis protein [K03406]
* AXF13_10270: chemotaxis protein [K03406]
* AXF13_10275: chemotaxis protein [K03406]
* AXF13_10280: chemotaxis protein [K03406]
* AXF13_10285: chemotaxis protein [K03406]
* AXF13_10290: chemotaxis protein [K03406]
* AXF13_10295: chemotaxis protein [K03406]
* AXF13_10320: chemotaxis protein [K03406]
* AXF13_01450: chemotaxis protein [K03406]
* AXF13_06050: chemotaxis protein [K03406]
* AXF13_01660: chemotaxis protein [K03406]
* AXF13_01665: chemotaxis protein [K03406]
* AXF13_01670: chemotaxis protein [K03406]
* AXF13_01675: chemotaxis protein [K03406]
* AXF13_01680: chemotaxis protein [K03406]
* AXF13_10870: chemotaxis protein [K03406]
* AXF13_01915: chemotaxis protein [K03406]
* AXF13_01925: chemotaxis protein [K03406]
* AXF13_11290: chemotaxis protein [K03406]
* AXF13_11295: chemotaxis protein [K03406]
* AXF13_06995: chemotaxis protein [K03406]
* AXF13_07005: chemotaxis protein [K03406]
* AXF13_07045: chemotaxis protein [K03406]
* AXF13_12185: chemotaxis protein [K03406]
* AXF13_12230: histidine kinase [K03406]
* AXF13_12450: histidine kinase [K03406]
* AXF13_12915: chemotaxis protein [K03406]
* AXF13_06495: chemotaxis protein CheA [K03407; EC 2.7.13.3]
* AXF13_14555: chemotaxis protein CheW [K03408]
* AXF13_05895: chemotaxis protein CheW [K03408]
* AXF13_06485: chemotaxis protein CheW [K03408]
* AXF13_06490: two-component system response regulator [K03413]
* AXF13_12110: histidine kinase [K03413]
* AXF13_00970: chemotaxis protein CheZ [K03414]
* AXF13_06465: chemotaxis response regulator protein-glutamate methylesterase [K03412; EC 3.1.1.61, 3.5.1.44]
* AXF13_12395: chemotaxis protein CheV [K03415]
* AXF13_12880: chemotaxis protein CheV [K03415]
* AXF13_00015: chemotaxis protein CheV [K03415]
* AXF13_06475: chemotaxis protein [K00575; EC 2.1.1.80]
* AXF13_05145: flagellar motor switch protein FliG [K02410]
* AXF13_10875: flagellar motor switch protein FliM [K02416]
* AXF13_00635: flagellar motor switch protein FliN [K02417]
* AXF13_14520: flagellar motor stator protein MotA [K02556]
* AXF13_14515: chemotaxis protein MotB [K02557]
